Tricarboxylic acid cycle in Legionella feeleii

Class: Carbohydrate metabolism. Proteins placed by automatic annotation (unreviewed entries).

Sub-pathway: isocitrate from oxaloacetate
Step 1 of 2: citrate synthase (unknown stereospecificity) (EC 2.3.3.16); citrate (Si)-synthase (EC 2.3.3.1). Genes: gltA (Lfee_2991, A0A0W0TI97)
  oxaloacetate + acetyl-CoA + H2O = citrate + CoA + H(+) [RHEA:16845]
Step 1 of 2: citrate synthase (unknown stereospecificity) (EC 2.3.3.16); citrate (Si)-synthase (EC 2.3.3.1); 2-methylcitrate synthase (EC 2.3.3.5). Genes: prpC (Lfee_3118, A0A0W0TIZ7)
  oxaloacetate + acetyl-CoA + H2O = citrate + CoA + H(+) [RHEA:16845]
  propanoyl-CoA + oxaloacetate + H2O = (2S,3S)-2-methylcitrate + CoA + H(+) [RHEA:23780]
Step 2 of 2: aconitate hydratase (EC 4.2.1.3); 2-methylisocitrate dehydratase (EC 4.2.1.99). Genes: acnA (Lfee_0976, A0A0W0U376)
  citrate = D-threo-isocitrate [RHEA:10336]
  (2S,3R)-3-hydroxybutane-1,2,3-tricarboxylate = 2-methyl-cis-aconitate + H2O [RHEA:17941]

Sub-pathway: succinate from succinyl-CoA (ligase route)
Step 1 of 1: succinate--CoA ligase (ADP-forming) (EC 6.2.1.5); succinate--CoA ligase (GDP-forming) (EC 6.2.1.4). Genes: sucD (Lfee_0613, A0A0W0U578), sucC (Lfee_0614, A0A0W0U5J3)
  succinate + ATP + CoA = succinyl-CoA + ADP + phosphate [RHEA:17661]
  GTP + succinate + CoA = succinyl-CoA + GDP + phosphate [RHEA:22120]

Sub-pathway: fumarate from succinate (eukaryal route)
Step 1 of 1: succinate dehydrogenase (EC 1.3.5.1). Genes: sdhA (Lfee_0618, A0A0W0U5I9)
  a quinone + succinate = fumarate + a quinol [RHEA:40523]

Sub-pathway: (S)-malate from fumarate
Step 1 of 1: fumarate hydratase (EC 4.2.1.2). Genes: fumC (Lfee_1784, A0A0W0TMZ4)
  (S)-malate = fumarate + H2O [RHEA:12460]

Not placed at a step:
Other members. Genes: sdhD (Lfee_0619, A0A0W0U5R4)
